Fatty acid synthesis in Nocardioides massiliensis GD13 (part 2 of 3)
Subsystem of AGORA2 Nocardioides massiliensis GD13, a genome-scale metabolic model of Nocardioides massiliensis GD13, version 2.01. It holds 144 reactions and 86 genes.
Reactions are grouped by the subsystem they have in other AGORA2 strains.

62. 4-methyl-trans-hex-2-enoyl-ACPNAD+ oxidoreductase (A-specific) (EAR4M6x), EC 1.3.1.9
   4-methyl-trans-hex-2-enoyl-ACP + H+ + NADH → 4-methyl-hexanoyl-ACP + NAD+  (cytoplasm)
   Genes: Nocardioides_massiliensis_GD13.RAST.CDS.3404

63. enoyl-[acyl-carrier-protein] reductase (NADH) (n-C10:0) (EAR100x), EC 1.3.1.9
   H+ + NADH + trans-Dec-2-enoyl-[acyl-carrier protein] → Decanoyl-ACP (n-C10:0ACP) + NAD+  (cytoplasm)
   Genes: Nocardioides_massiliensis_GD13.RAST.CDS.3404

64. 3-oxoacyl-[acyl-carrier-protein] synthase (n-C12:0) (3OAS120), EC 2.3.1.41
   Decanoyl-ACP (n-C10:0ACP) + H+ + Malonyl-[acyl-carrier protein] → 3-Oxododecanoyl-[acyl-carrier protein] + acyl carrier protein + CO2  (cytoplasm)
   Genes: Nocardioides_massiliensis_GD13.RAST.CDS.1503 and Nocardioides_massiliensis_GD13.RAST.CDS.1501

65. 3-oxoacyl-[acyl-carrier-protein] reductase (n-C12:0) (3OAR120), EC 1.1.1.100
   3-Oxododecanoyl-[acyl-carrier protein] + H+ + NADPH ⇌ (R)-3-Hydroxydodecanoyl-[acyl-carrier protein] + NADP+  (cytoplasm)
   Genes: Nocardioides_massiliensis_GD13.RAST.CDS.3403 or Nocardioides_massiliensis_GD13.RAST.CDS.30 or Nocardioides_massiliensis_GD13.RAST.CDS.3533 or Nocardioides_massiliensis_GD13.RAST.CDS.3611 or Nocardioides_massiliensis_GD13.RAST.CDS.3150 or Nocardioides_massiliensis_GD13.RAST.CDS.2835 or Nocardioides_massiliensis_GD13.RAST.CDS.943 or Nocardioides_massiliensis_GD13.RAST.CDS.186 or Nocardioides_massiliensis_GD13.RAST.CDS.1950 or Nocardioides_massiliensis_GD13.RAST.CDS.1513 or Nocardioides_massiliensis_GD13.RAST.CDS.4509 or Nocardioides_massiliensis_GD13.RAST.CDS.3969 or Nocardioides_massiliensis_GD13.RAST.CDS.1682 or Nocardioides_massiliensis_GD13.RAST.CDS.2937 or Nocardioides_massiliensis_GD13.RAST.CDS.3133 or Nocardioides_massiliensis_GD13.RAST.CDS.1967 or Nocardioides_massiliensis_GD13.RAST.CDS.723 or Nocardioides_massiliensis_GD13.RAST.CDS.3218 or Nocardioides_massiliensis_GD13.RAST.CDS.3277 or Nocardioides_massiliensis_GD13.RAST.CDS.2807 or Nocardioides_massiliensis_GD13.RAST.CDS.2337 or Nocardioides_massiliensis_GD13.RAST.CDS.3172 or Nocardioides_massiliensis_GD13.RAST.CDS.1092 or Nocardioides_massiliensis_GD13.RAST.CDS.4404 or Nocardioides_massiliensis_GD13.RAST.CDS.1904 or Nocardioides_massiliensis_GD13.RAST.CDS.4451

66. enoyl-[acyl-carrier-protein] reductase (NADPH) (n-C10:0) (EAR100y), EC 1.3.1.10
   H+ + NADPH + trans-Dec-2-enoyl-[acyl-carrier protein] → Decanoyl-ACP (n-C10:0ACP) + NADP+  (cytoplasm)
   Genes: Nocardioides_massiliensis_GD13.RAST.CDS.2805

67. 10mtundec2eACP[c][e]:nad[c]P+ oxidoreductase (A-specific) (EAR10M11), EC 1.3.1.10
   10-methyl-trans-undec-2-enoyl-ACP + H+ + NADPH → 10-methyl-undecanoyl-ACP + NADP+  (cytoplasm)
   Genes: Nocardioides_massiliensis_GD13.RAST.CDS.2805

68. 10-methyl-undecanoyl-ACPmalonyl-[acyl-carrier-protein] C-acyltransferase (decarboxylating) (3OAS10M11), EC 2.3.1.41
   10-methyl-undecanoyl-ACP + H+ + Malonyl-[acyl-carrier protein] → 12-methyl-3-oxo-tridecanoyl-ACP + acyl carrier protein + CO2  (cytoplasm)
   Genes: Nocardioides_massiliensis_GD13.RAST.CDS.1501 and Nocardioides_massiliensis_GD13.RAST.CDS.1503

69. 12-methyl-3-oxo-tridecanoyl-ACPNADP+ oxidoreductase (3OAR12M13), EC 1.1.1.100
   12-methyl-3-oxo-tridecanoyl-ACP + H+ + NADPH ⇌ 12-methyl-3-hydroxy-tridecanoyl-ACP + NADP+  (cytoplasm)
   Genes: Nocardioides_massiliensis_GD13.RAST.CDS.3133 or Nocardioides_massiliensis_GD13.RAST.CDS.2937 or Nocardioides_massiliensis_GD13.RAST.CDS.3969 or Nocardioides_massiliensis_GD13.RAST.CDS.4509 or Nocardioides_massiliensis_GD13.RAST.CDS.1682 or Nocardioides_massiliensis_GD13.RAST.CDS.1967 or Nocardioides_massiliensis_GD13.RAST.CDS.1513 or Nocardioides_massiliensis_GD13.RAST.CDS.186 or Nocardioides_massiliensis_GD13.RAST.CDS.943 or Nocardioides_massiliensis_GD13.RAST.CDS.1950 or Nocardioides_massiliensis_GD13.RAST.CDS.30 or Nocardioides_massiliensis_GD13.RAST.CDS.3403 or Nocardioides_massiliensis_GD13.RAST.CDS.2835 or Nocardioides_massiliensis_GD13.RAST.CDS.3611 or Nocardioides_massiliensis_GD13.RAST.CDS.3150 or Nocardioides_massiliensis_GD13.RAST.CDS.3533 or Nocardioides_massiliensis_GD13.RAST.CDS.1092 or Nocardioides_massiliensis_GD13.RAST.CDS.4404 or Nocardioides_massiliensis_GD13.RAST.CDS.4451 or Nocardioides_massiliensis_GD13.RAST.CDS.1904 or Nocardioides_massiliensis_GD13.RAST.CDS.2807 or Nocardioides_massiliensis_GD13.RAST.CDS.3172 or Nocardioides_massiliensis_GD13.RAST.CDS.2337 or Nocardioides_massiliensis_GD13.RAST.CDS.3277 or Nocardioides_massiliensis_GD13.RAST.CDS.3218 or Nocardioides_massiliensis_GD13.RAST.CDS.723

70. 10-methyl-trans-undec-2-enoyl-ACPNAD+ oxidoreductase (A-specific) (EAR10M11x), EC 1.3.1.9
   10-methyl-trans-undec-2-enoyl-ACP + H+ + NADH → 10-methyl-undecanoyl-ACP + NAD+  (cytoplasm)
   Genes: Nocardioides_massiliensis_GD13.RAST.CDS.3404

71. enoyl-[acyl-carrier-protein] reductase (NADH) (n-C12:0) (EAR120x), EC 1.3.1.9
   H+ + NADH + trans-Dodec-2-enoyl-[acyl-carrier protein] → Dodecanoyl-ACP (n-C12:0ACP) + NAD+  (cytoplasm)
   Genes: Nocardioides_massiliensis_GD13.RAST.CDS.3404

72. 3-oxoacyl-[acyl-carrier-protein] synthase (n-C14:0) (3OAS140), EC 2.3.1.41
   Dodecanoyl-ACP (n-C12:0ACP) + H+ + Malonyl-[acyl-carrier protein] → 3-Oxotetradecanoyl-[acyl-carrier protein] + acyl carrier protein + CO2  (cytoplasm)
   Genes: Nocardioides_massiliensis_GD13.RAST.CDS.1501 and Nocardioides_massiliensis_GD13.RAST.CDS.1503

73. 3-oxoacyl-[acyl-carrier-protein] reductase (n-C14:0) (3OAR140), EC 1.1.1.100
   3-Oxotetradecanoyl-[acyl-carrier protein] + H+ + NADPH ⇌ (R)-3-Hydroxytetradecanoyl-[acyl-carrier protein] + NADP+  (cytoplasm)
   Genes: Nocardioides_massiliensis_GD13.RAST.CDS.1967 or Nocardioides_massiliensis_GD13.RAST.CDS.2937 or Nocardioides_massiliensis_GD13.RAST.CDS.3133 or Nocardioides_massiliensis_GD13.RAST.CDS.4509 or Nocardioides_massiliensis_GD13.RAST.CDS.1682 or Nocardioides_massiliensis_GD13.RAST.CDS.3969 or Nocardioides_massiliensis_GD13.RAST.CDS.1513 or Nocardioides_massiliensis_GD13.RAST.CDS.1950 or Nocardioides_massiliensis_GD13.RAST.CDS.186 or Nocardioides_massiliensis_GD13.RAST.CDS.943 or Nocardioides_massiliensis_GD13.RAST.CDS.3611 or Nocardioides_massiliensis_GD13.RAST.CDS.2835 or Nocardioides_massiliensis_GD13.RAST.CDS.3150 or Nocardioides_massiliensis_GD13.RAST.CDS.3533 or Nocardioides_massiliensis_GD13.RAST.CDS.3403 or Nocardioides_massiliensis_GD13.RAST.CDS.30 or Nocardioides_massiliensis_GD13.RAST.CDS.4451 or Nocardioides_massiliensis_GD13.RAST.CDS.1904 or Nocardioides_massiliensis_GD13.RAST.CDS.1092 or Nocardioides_massiliensis_GD13.RAST.CDS.4404 or Nocardioides_massiliensis_GD13.RAST.CDS.3172 or Nocardioides_massiliensis_GD13.RAST.CDS.2337 or Nocardioides_massiliensis_GD13.RAST.CDS.2807 or Nocardioides_massiliensis_GD13.RAST.CDS.3277 or Nocardioides_massiliensis_GD13.RAST.CDS.3218 or Nocardioides_massiliensis_GD13.RAST.CDS.723

74. enoyl-[acyl-carrier-protein] reductase (NADPH) (n-C12:0) (EAR120y), EC 1.3.1.10
   H+ + NADPH + trans-Dodec-2-enoyl-[acyl-carrier protein] → Dodecanoyl-ACP (n-C12:0ACP) + NADP+  (cytoplasm)
   Genes: Nocardioides_massiliensis_GD13.RAST.CDS.2805

75. 12mttritec2eACP[c][e]:nad[c]P+ oxidoreductase (A-specific) (EAR12M13), EC 1.3.1.10
   12-methyl-trans-tridec-2-enoyl-ACP + H+ + NADPH → 12-methyl-tridecanoyl-ACP + NADP+  (cytoplasm)
   Genes: Nocardioides_massiliensis_GD13.RAST.CDS.2805

76. 12-methyl-tridecanoyl-ACPmalonyl-[acyl-carrier-protein] C-acyltransferase (decarboxylating) (3OAS12M13), EC 2.3.1.41
   12-methyl-tridecanoyl-ACP + H+ + Malonyl-[acyl-carrier protein] → 14-methyl-3-oxo-pentadecanoyl-ACP + acyl carrier protein + CO2  (cytoplasm)
   Genes: Nocardioides_massiliensis_GD13.RAST.CDS.1501 and Nocardioides_massiliensis_GD13.RAST.CDS.1503

77. 14-methyl-3-oxo-pentadecanoyl-ACPNADP+ oxidoreductase (3OAR14M15), EC 1.1.1.100
   14-methyl-3-oxo-pentadecanoyl-ACP + H+ + NADPH ⇌ 14-methyl-3-hydroxy-pentadecanoyl-ACP + NADP+  (cytoplasm)
   Genes: Nocardioides_massiliensis_GD13.RAST.CDS.4404 or Nocardioides_massiliensis_GD13.RAST.CDS.1092 or Nocardioides_massiliensis_GD13.RAST.CDS.1904 or Nocardioides_massiliensis_GD13.RAST.CDS.4451 or Nocardioides_massiliensis_GD13.RAST.CDS.723 or Nocardioides_massiliensis_GD13.RAST.CDS.3218 or Nocardioides_massiliensis_GD13.RAST.CDS.3277 or Nocardioides_massiliensis_GD13.RAST.CDS.2807 or Nocardioides_massiliensis_GD13.RAST.CDS.2337 or Nocardioides_massiliensis_GD13.RAST.CDS.3172 or Nocardioides_massiliensis_GD13.RAST.CDS.1513 or Nocardioides_massiliensis_GD13.RAST.CDS.4509 or Nocardioides_massiliensis_GD13.RAST.CDS.3969 or Nocardioides_massiliensis_GD13.RAST.CDS.1682 or Nocardioides_massiliensis_GD13.RAST.CDS.2937 or Nocardioides_massiliensis_GD13.RAST.CDS.3133 or Nocardioides_massiliensis_GD13.RAST.CDS.1967 or Nocardioides_massiliensis_GD13.RAST.CDS.30 or Nocardioides_massiliensis_GD13.RAST.CDS.3403 or Nocardioides_massiliensis_GD13.RAST.CDS.3533 or Nocardioides_massiliensis_GD13.RAST.CDS.3611 or Nocardioides_massiliensis_GD13.RAST.CDS.2835 or Nocardioides_massiliensis_GD13.RAST.CDS.3150 or Nocardioides_massiliensis_GD13.RAST.CDS.186 or Nocardioides_massiliensis_GD13.RAST.CDS.943 or Nocardioides_massiliensis_GD13.RAST.CDS.1950

78. 12-methyl-trans-tridec-2-enoyl-ACPNAD+ oxidoreductase (A-specific) (EAR12M13x), EC 1.3.1.9
   12-methyl-trans-tridec-2-enoyl-ACP + H+ + NADH → 12-methyl-tridecanoyl-ACP + NAD+  (cytoplasm)
   Genes: Nocardioides_massiliensis_GD13.RAST.CDS.3404

79. enoyl-[acyl-carrier-protein] reductase (NADH) (n-C14:0) (EAR140x), EC 1.3.1.9
   H+ + NADH + trans-Tetradec-2-enoyl-[acyl-carrier protein] → Myristoyl-ACP (n-C14:0ACP) + NAD+  (cytoplasm)
   Genes: Nocardioides_massiliensis_GD13.RAST.CDS.3404

80. 3-oxoacyl-[acyl-carrier-protein] synthase (n-C16:0) (3OAS160), EC 2.3.1.41
   H+ + Malonyl-[acyl-carrier protein] + Myristoyl-ACP (n-C14:0ACP) → 3-Oxohexadecanoyl-[acyl-carrier protein] + acyl carrier protein + CO2  (cytoplasm)
   Genes: Nocardioides_massiliensis_GD13.RAST.CDS.1501 and Nocardioides_massiliensis_GD13.RAST.CDS.1503

81. 3-oxoacyl-[acyl-carrier-protein] reductase (n-C16:0) (3OAR160), EC 1.1.1.100
   3-Oxohexadecanoyl-[acyl-carrier protein] + H+ + NADPH ⇌ R-3-hydroxypalmitoyl-[acyl-carrier protein] + NADP+  (cytoplasm)
   Genes: Nocardioides_massiliensis_GD13.RAST.CDS.1904 or Nocardioides_massiliensis_GD13.RAST.CDS.4451 or Nocardioides_massiliensis_GD13.RAST.CDS.1092 or Nocardioides_massiliensis_GD13.RAST.CDS.4404 or Nocardioides_massiliensis_GD13.RAST.CDS.3172 or Nocardioides_massiliensis_GD13.RAST.CDS.2337 or Nocardioides_massiliensis_GD13.RAST.CDS.2807 or Nocardioides_massiliensis_GD13.RAST.CDS.3277 or Nocardioides_massiliensis_GD13.RAST.CDS.3218 or Nocardioides_massiliensis_GD13.RAST.CDS.723 or Nocardioides_massiliensis_GD13.RAST.CDS.1967 or Nocardioides_massiliensis_GD13.RAST.CDS.3133 or Nocardioides_massiliensis_GD13.RAST.CDS.2937 or Nocardioides_massiliensis_GD13.RAST.CDS.4509 or Nocardioides_massiliensis_GD13.RAST.CDS.1682 or Nocardioides_massiliensis_GD13.RAST.CDS.3969 or Nocardioides_massiliensis_GD13.RAST.CDS.1513 or Nocardioides_massiliensis_GD13.RAST.CDS.1950 or Nocardioides_massiliensis_GD13.RAST.CDS.943 or Nocardioides_massiliensis_GD13.RAST.CDS.186 or Nocardioides_massiliensis_GD13.RAST.CDS.3611 or Nocardioides_massiliensis_GD13.RAST.CDS.3150 or Nocardioides_massiliensis_GD13.RAST.CDS.2835 or Nocardioides_massiliensis_GD13.RAST.CDS.3533 or Nocardioides_massiliensis_GD13.RAST.CDS.3403 or Nocardioides_massiliensis_GD13.RAST.CDS.30

82. enoyl-[acyl-carrier-protein] reductase (NADPH) (n-C14:0) (EAR140y), EC 1.3.1.10
   H+ + NADPH + trans-Tetradec-2-enoyl-[acyl-carrier protein] → Myristoyl-ACP (n-C14:0ACP) + NADP+  (cytoplasm)
   Genes: Nocardioides_massiliensis_GD13.RAST.CDS.2805

83. 14mtpentdec2eACP[c][e]:nad[c]P+ oxidoreductase (A-specific) (EAR14M15), EC 1.3.1.10
   14-methyl-trans-pentadec-2-enoyl-ACP + H+ + NADPH → 14-methyl-pentadecanoyl-ACP + NADP+  (cytoplasm)
   Genes: Nocardioides_massiliensis_GD13.RAST.CDS.2805

84. 14-methyl-trans-pentadec-2-enoyl-ACPNAD+ oxidoreductase (A-specific) (EAR14M15x), EC 1.3.1.9
   14-methyl-trans-pentadec-2-enoyl-ACP + H+ + NADH → 14-methyl-pentadecanoyl-ACP + NAD+  (cytoplasm)
   Genes: Nocardioides_massiliensis_GD13.RAST.CDS.3404

85. enoyl-[acyl-carrier-protein] reductase (NADH) (n-C16:0) (EAR160x), EC 1.3.1.9
   H+ + NADH + trans-Hexadec-2-enoyl-[acyl-carrier protein] → NAD+ + Palmitoyl-ACP (n-C16:0ACP)  (cytoplasm)
   Genes: Nocardioides_massiliensis_GD13.RAST.CDS.3404

86. 3-oxoacyl-[acyl-carrier-protein] synthase (n-C18:0) (3OAS180), EC 2.3.1.41
   H+ + Malonyl-[acyl-carrier protein] + Palmitoyl-ACP (n-C16:0ACP) → 3-Oxooctadecanoyl-[acyl-carrier protein] + acyl carrier protein + CO2  (cytoplasm)
   Genes: Nocardioides_massiliensis_GD13.RAST.CDS.1501 and Nocardioides_massiliensis_GD13.RAST.CDS.1503

87. 3-oxoacyl-[acyl-carrier-protein] reductase (n-C18:0) (3OAR180), EC 1.1.1.100
   3-Oxooctadecanoyl-[acyl-carrier protein] + H+ + NADPH ⇌ (R)-3-Hydroxyoctadecanoyl-[acyl-carrier protein] + NADP+  (cytoplasm)
   Genes: Nocardioides_massiliensis_GD13.RAST.CDS.3533 or Nocardioides_massiliensis_GD13.RAST.CDS.3150 or Nocardioides_massiliensis_GD13.RAST.CDS.3611 or Nocardioides_massiliensis_GD13.RAST.CDS.2835 or Nocardioides_massiliensis_GD13.RAST.CDS.30 or Nocardioides_massiliensis_GD13.RAST.CDS.3403 or Nocardioides_massiliensis_GD13.RAST.CDS.1950 or Nocardioides_massiliensis_GD13.RAST.CDS.186 or Nocardioides_massiliensis_GD13.RAST.CDS.943 or Nocardioides_massiliensis_GD13.RAST.CDS.1513 or Nocardioides_massiliensis_GD13.RAST.CDS.1967 or Nocardioides_massiliensis_GD13.RAST.CDS.1682 or Nocardioides_massiliensis_GD13.RAST.CDS.4509 or Nocardioides_massiliensis_GD13.RAST.CDS.3969 or Nocardioides_massiliensis_GD13.RAST.CDS.2937 or Nocardioides_massiliensis_GD13.RAST.CDS.3133 or Nocardioides_massiliensis_GD13.RAST.CDS.723 or Nocardioides_massiliensis_GD13.RAST.CDS.3218 or Nocardioides_massiliensis_GD13.RAST.CDS.3277 or Nocardioides_massiliensis_GD13.RAST.CDS.2337 or Nocardioides_massiliensis_GD13.RAST.CDS.3172 or Nocardioides_massiliensis_GD13.RAST.CDS.2807 or Nocardioides_massiliensis_GD13.RAST.CDS.4451 or Nocardioides_massiliensis_GD13.RAST.CDS.1904 or Nocardioides_massiliensis_GD13.RAST.CDS.1092 or Nocardioides_massiliensis_GD13.RAST.CDS.4404

88. enoyl-[acyl-carrier-protein] reductase (NADPH) (n-C16:0) (EAR160y), EC 1.3.1.10
   H+ + NADPH + trans-Hexadec-2-enoyl-[acyl-carrier protein] → NADP+ + Palmitoyl-ACP (n-C16:0ACP)  (cytoplasm)
   Genes: Nocardioides_massiliensis_GD13.RAST.CDS.2805

89. enoyl-[acyl-carrier-protein] reductase (NADH) (n-C18:0) (EAR180x), EC 1.3.1.9
   H+ + NADH + trans-octadec-2-enoyl-[acyl-carrier protein] → NAD+ + Octadecanoyl-ACP (n-C18:0ACP)  (cytoplasm)
   Genes: Nocardioides_massiliensis_GD13.RAST.CDS.3404

90. enoyl-[acyl-carrier-protein] reductase (NADPH) (n-C18:0) (EAR180y), EC 1.3.1.10
   H+ + NADPH + trans-octadec-2-enoyl-[acyl-carrier protein] → NADP+ + Octadecanoyl-ACP (n-C18:0ACP)  (cytoplasm)
   Genes: Nocardioides_massiliensis_GD13.RAST.CDS.2805

91. enoyl-[acyl-carrier-protein] reductase (NADH) (n-C4:0) (EAR40x), EC 1.3.1.9
   But-2-enoyl-[acyl-carrier protein] + H+ + NADH → Butyryl-ACP (n-C4:0ACP) + NAD+  (cytoplasm)
   Genes: Nocardioides_massiliensis_GD13.RAST.CDS.3404

92. 3-oxoacyl-[acyl-carrier-protein] synthase (n-C6:0) (3OAS60), EC 2.3.1.41
   Butyryl-ACP (n-C4:0ACP) + H+ + Malonyl-[acyl-carrier protein] → 3-Oxohexanoyl-[acyl-carrier protein] + acyl carrier protein + CO2  (cytoplasm)
   Genes: Nocardioides_massiliensis_GD13.RAST.CDS.1503 and Nocardioides_massiliensis_GD13.RAST.CDS.1501

93. 3-oxoacyl-[acyl-carrier-protein] reductase (n-C6:0) (3OAR60), EC 1.1.1.100
   3-Oxohexanoyl-[acyl-carrier protein] + H+ + NADPH ⇌ (R)-3-Hydroxyhexanoyl-[acyl-carrier protein] + NADP+  (cytoplasm)
   Genes: Nocardioides_massiliensis_GD13.RAST.CDS.30 or Nocardioides_massiliensis_GD13.RAST.CDS.3403 or Nocardioides_massiliensis_GD13.RAST.CDS.2835 or Nocardioides_massiliensis_GD13.RAST.CDS.3611 or Nocardioides_massiliensis_GD13.RAST.CDS.3150 or Nocardioides_massiliensis_GD13.RAST.CDS.3533 or Nocardioides_massiliensis_GD13.RAST.CDS.943 or Nocardioides_massiliensis_GD13.RAST.CDS.186 or Nocardioides_massiliensis_GD13.RAST.CDS.1950 or Nocardioides_massiliensis_GD13.RAST.CDS.1513 or Nocardioides_massiliensis_GD13.RAST.CDS.2937 or Nocardioides_massiliensis_GD13.RAST.CDS.3133 or Nocardioides_massiliensis_GD13.RAST.CDS.3969 or Nocardioides_massiliensis_GD13.RAST.CDS.4509 or Nocardioides_massiliensis_GD13.RAST.CDS.1682 or Nocardioides_massiliensis_GD13.RAST.CDS.1967 or Nocardioides_massiliensis_GD13.RAST.CDS.3218 or Nocardioides_massiliensis_GD13.RAST.CDS.3277 or Nocardioides_massiliensis_GD13.RAST.CDS.723 or Nocardioides_massiliensis_GD13.RAST.CDS.2807 or Nocardioides_massiliensis_GD13.RAST.CDS.3172 or Nocardioides_massiliensis_GD13.RAST.CDS.2337 or Nocardioides_massiliensis_GD13.RAST.CDS.4404 or Nocardioides_massiliensis_GD13.RAST.CDS.1092 or Nocardioides_massiliensis_GD13.RAST.CDS.1904 or Nocardioides_massiliensis_GD13.RAST.CDS.4451

94. enoyl-[acyl-carrier-protein] reductase (NADPH) (n-C4:0) (EAR40y), EC 1.3.1.10
   But-2-enoyl-[acyl-carrier protein] + H+ + NADPH → Butyryl-ACP (n-C4:0ACP) + NADP+  (cytoplasm)
   Genes: Nocardioides_massiliensis_GD13.RAST.CDS.2805

95. 4mtpent2eACP[c][e]:nad[c]P+ oxidoreductase (A-specific) (EAR4M5), EC 1.3.1.10
   4-methyl-trans-pent-2-enoyl-ACP + H+ + NADPH → 4-methyl-pentanoyl-ACP + NADP+  (cytoplasm)
   Genes: Nocardioides_massiliensis_GD13.RAST.CDS.2805

96. 4-methyl-pentanoyl-ACPmalonyl-[acyl-carrier-protein] C-acyltransferase (decarboxylating) (3OAS4M5), EC 2.3.1.41
   4-methyl-pentanoyl-ACP + H+ + Malonyl-[acyl-carrier protein] → 6-methyl-3-oxo-heptanoyl-ACP + acyl carrier protein + CO2  (cytoplasm)
   Genes: Nocardioides_massiliensis_GD13.RAST.CDS.1501 and Nocardioides_massiliensis_GD13.RAST.CDS.1503

97. 6-methyl-3-oxo-heptanoyl-ACPNADP+ oxidoreductase (3OAR6M7), EC 1.1.1.100
   6-methyl-3-oxo-heptanoyl-ACP + H+ + NADPH ⇌ 6-methyl-3-hydroxy-heptanoyl-ACP + NADP+  (cytoplasm)
   Genes: Nocardioides_massiliensis_GD13.RAST.CDS.3218 or Nocardioides_massiliensis_GD13.RAST.CDS.3277 or Nocardioides_massiliensis_GD13.RAST.CDS.723 or Nocardioides_massiliensis_GD13.RAST.CDS.2807 or Nocardioides_massiliensis_GD13.RAST.CDS.3172 or Nocardioides_massiliensis_GD13.RAST.CDS.2337 or Nocardioides_massiliensis_GD13.RAST.CDS.1092 or Nocardioides_massiliensis_GD13.RAST.CDS.4404 or Nocardioides_massiliensis_GD13.RAST.CDS.1904 or Nocardioides_massiliensis_GD13.RAST.CDS.4451 or Nocardioides_massiliensis_GD13.RAST.CDS.30 or Nocardioides_massiliensis_GD13.RAST.CDS.3403 or Nocardioides_massiliensis_GD13.RAST.CDS.2835 or Nocardioides_massiliensis_GD13.RAST.CDS.3611 or Nocardioides_massiliensis_GD13.RAST.CDS.3150 or Nocardioides_massiliensis_GD13.RAST.CDS.3533 or Nocardioides_massiliensis_GD13.RAST.CDS.186 or Nocardioides_massiliensis_GD13.RAST.CDS.943 or Nocardioides_massiliensis_GD13.RAST.CDS.1950 or Nocardioides_massiliensis_GD13.RAST.CDS.1513 or Nocardioides_massiliensis_GD13.RAST.CDS.2937 or Nocardioides_massiliensis_GD13.RAST.CDS.3133 or Nocardioides_massiliensis_GD13.RAST.CDS.1682 or Nocardioides_massiliensis_GD13.RAST.CDS.4509 or Nocardioides_massiliensis_GD13.RAST.CDS.3969 or Nocardioides_massiliensis_GD13.RAST.CDS.1967

98. 4-methyl-trans-pent-2-enoyl-ACPNAD+ oxidoreductase (A-specific) (EAR4M5x), EC 1.3.1.9
   4-methyl-trans-pent-2-enoyl-ACP + H+ + NADH → 4-methyl-pentanoyl-ACP + NAD+  (cytoplasm)
   Genes: Nocardioides_massiliensis_GD13.RAST.CDS.3404

99. enoyl-[acyl-carrier-protein] reductase (NADH) (n-C6:0) (EAR60x), EC 1.3.1.9
   H+ + NADH + trans-Hex-2-enoyl-[acyl-carrier protein] → Hexanoyl-ACP (n-C6:0ACP) + NAD+  (cytoplasm)
   Genes: Nocardioides_massiliensis_GD13.RAST.CDS.3404

100. 3-oxoacyl-[acyl-carrier-protein] synthase (n-C8:0) (3OAS80), EC 2.3.1.41
   H+ + Hexanoyl-ACP (n-C6:0ACP) + Malonyl-[acyl-carrier protein] → 3-Oxooctanoyl-[acyl-carrier protein] + acyl carrier protein + CO2  (cytoplasm)
   Genes: Nocardioides_massiliensis_GD13.RAST.CDS.1503 and Nocardioides_massiliensis_GD13.RAST.CDS.1501

101. 3-oxoacyl-[acyl-carrier-protein] reductase (n-C8:0) (3OAR80), EC 1.1.1.100
   3-Oxooctanoyl-[acyl-carrier protein] + H+ + NADPH ⇌ (R)-3-Hydroxyoctanoyl-[acyl-carrier protein] + NADP+  (cytoplasm)
   Genes: Nocardioides_massiliensis_GD13.RAST.CDS.1950 or Nocardioides_massiliensis_GD13.RAST.CDS.186 or Nocardioides_massiliensis_GD13.RAST.CDS.943 or Nocardioides_massiliensis_GD13.RAST.CDS.2835 or Nocardioides_massiliensis_GD13.RAST.CDS.3611 or Nocardioides_massiliensis_GD13.RAST.CDS.3150 or Nocardioides_massiliensis_GD13.RAST.CDS.3533 or Nocardioides_massiliensis_GD13.RAST.CDS.30 or Nocardioides_massiliensis_GD13.RAST.CDS.3403 or Nocardioides_massiliensis_GD13.RAST.CDS.1967 or Nocardioides_massiliensis_GD13.RAST.CDS.3133 or Nocardioides_massiliensis_GD13.RAST.CDS.2937 or Nocardioides_massiliensis_GD13.RAST.CDS.4509 or Nocardioides_massiliensis_GD13.RAST.CDS.1682 or Nocardioides_massiliensis_GD13.RAST.CDS.3969 or Nocardioides_massiliensis_GD13.RAST.CDS.1513 or Nocardioides_massiliensis_GD13.RAST.CDS.3172 or Nocardioides_massiliensis_GD13.RAST.CDS.2337 or Nocardioides_massiliensis_GD13.RAST.CDS.2807 or Nocardioides_massiliensis_GD13.RAST.CDS.3218 or Nocardioides_massiliensis_GD13.RAST.CDS.3277 or Nocardioides_massiliensis_GD13.RAST.CDS.723 or Nocardioides_massiliensis_GD13.RAST.CDS.4451 or Nocardioides_massiliensis_GD13.RAST.CDS.1904 or Nocardioides_massiliensis_GD13.RAST.CDS.1092 or Nocardioides_massiliensis_GD13.RAST.CDS.4404

102. enoyl-[acyl-carrier-protein] reductase (NADPH) (n-C6:0) (EAR60y), EC 1.3.1.10
   H+ + NADPH + trans-Hex-2-enoyl-[acyl-carrier protein] → Hexanoyl-ACP (n-C6:0ACP) + NADP+  (cytoplasm)
   Genes: Nocardioides_massiliensis_GD13.RAST.CDS.2805

103. 6mthept2eACP[c][e]:nad[c]P+ oxidoreductase (A-specific) (EAR6M7), EC 1.3.1.10
   6-methyl-trans-hept-2-enoyl-ACP + H+ + NADPH → 6-methyl-heptanoyl-ACP + NADP+  (cytoplasm)
   Genes: Nocardioides_massiliensis_GD13.RAST.CDS.2805

104. 6-methyl-heptanoyl-ACPmalonyl-[acyl-carrier-protein] C-acyltransferase (decarboxylating) (3OAS6M7), EC 2.3.1.41
   6-methyl-heptanoyl-ACP + H+ + Malonyl-[acyl-carrier protein] → 8-methyl-3-oxo-nonanoyl-ACP + acyl carrier protein + CO2  (cytoplasm)
   Genes: Nocardioides_massiliensis_GD13.RAST.CDS.1503 and Nocardioides_massiliensis_GD13.RAST.CDS.1501

105. 8-methyl-3-oxo-nonanoyl-ACPNADP+ oxidoreductase (3OAR8M9), EC 1.1.1.100
   8-methyl-3-oxo-nonanoyl-ACP + H+ + NADPH ⇌ 8-methyl-3-hydroxy-nonanoyl-ACP + NADP+  (cytoplasm)
   Genes: Nocardioides_massiliensis_GD13.RAST.CDS.186 or Nocardioides_massiliensis_GD13.RAST.CDS.943 or Nocardioides_massiliensis_GD13.RAST.CDS.1950 or Nocardioides_massiliensis_GD13.RAST.CDS.30 or Nocardioides_massiliensis_GD13.RAST.CDS.3403 or Nocardioides_massiliensis_GD13.RAST.CDS.3533 or Nocardioides_massiliensis_GD13.RAST.CDS.3150 or Nocardioides_massiliensis_GD13.RAST.CDS.3611 or Nocardioides_massiliensis_GD13.RAST.CDS.2835 or Nocardioides_massiliensis_GD13.RAST.CDS.3969 or Nocardioides_massiliensis_GD13.RAST.CDS.4509 or Nocardioides_massiliensis_GD13.RAST.CDS.1682 or Nocardioides_massiliensis_GD13.RAST.CDS.2937 or Nocardioides_massiliensis_GD13.RAST.CDS.3133 or Nocardioides_massiliensis_GD13.RAST.CDS.1967 or Nocardioides_massiliensis_GD13.RAST.CDS.1513 or Nocardioides_massiliensis_GD13.RAST.CDS.2807 or Nocardioides_massiliensis_GD13.RAST.CDS.2337 or Nocardioides_massiliensis_GD13.RAST.CDS.3172 or Nocardioides_massiliensis_GD13.RAST.CDS.723 or Nocardioides_massiliensis_GD13.RAST.CDS.3218 or Nocardioides_massiliensis_GD13.RAST.CDS.3277 or Nocardioides_massiliensis_GD13.RAST.CDS.4404 or Nocardioides_massiliensis_GD13.RAST.CDS.1092 or Nocardioides_massiliensis_GD13.RAST.CDS.1904 or Nocardioides_massiliensis_GD13.RAST.CDS.4451

106. 6-methyl-trans-hept-2-enoyl-ACPNAD+ oxidoreductase (A-specific) (EAR6M7x), EC 1.3.1.9
   6-methyl-trans-hept-2-enoyl-ACP + H+ + NADH → 6-methyl-heptanoyl-ACP + NAD+  (cytoplasm)
   Genes: Nocardioides_massiliensis_GD13.RAST.CDS.3404

107. enoyl-[acyl-carrier-protein] reductase (NADH) (n-C8:0) (EAR80x), EC 1.3.1.9
   H+ + NADH + trans-Oct-2-enoyl-[acyl-carrier protein] → NAD+ + Octanoyl-ACP (n-C8:0ACP)  (cytoplasm)
   Genes: Nocardioides_massiliensis_GD13.RAST.CDS.3404

108. 3-oxoacyl-[acyl-carrier-protein] synthase (n-C10:0) (3OAS100), EC 2.3.1.41
   H+ + Malonyl-[acyl-carrier protein] + Octanoyl-ACP (n-C8:0ACP) → 3-Oxodecanoyl-[acyl-carrier protein] + acyl carrier protein + CO2  (cytoplasm)
   Genes: Nocardioides_massiliensis_GD13.RAST.CDS.1501 and Nocardioides_massiliensis_GD13.RAST.CDS.1503

109. 3-oxoacyl-[acyl-carrier-protein] reductase (n-C10:0) (3OAR100), EC 1.1.1.100
   3-Oxodecanoyl-[acyl-carrier protein] + H+ + NADPH ⇌ (R)-3-Hydroxydecanoyl-[acyl-carrier protein] + NADP+  (cytoplasm)
   Genes: Nocardioides_massiliensis_GD13.RAST.CDS.1950 or Nocardioides_massiliensis_GD13.RAST.CDS.943 or Nocardioides_massiliensis_GD13.RAST.CDS.186 or Nocardioides_massiliensis_GD13.RAST.CDS.3533 or Nocardioides_massiliensis_GD13.RAST.CDS.3611 or Nocardioides_massiliensis_GD13.RAST.CDS.3150 or Nocardioides_massiliensis_GD13.RAST.CDS.2835 or Nocardioides_massiliensis_GD13.RAST.CDS.30 or Nocardioides_massiliensis_GD13.RAST.CDS.3403 or Nocardioides_massiliensis_GD13.RAST.CDS.1967 or Nocardioides_massiliensis_GD13.RAST.CDS.4509 or Nocardioides_massiliensis_GD13.RAST.CDS.3969 or Nocardioides_massiliensis_GD13.RAST.CDS.1682 or Nocardioides_massiliensis_GD13.RAST.CDS.2937 or Nocardioides_massiliensis_GD13.RAST.CDS.3133 or Nocardioides_massiliensis_GD13.RAST.CDS.1513 or Nocardioides_massiliensis_GD13.RAST.CDS.2337 or Nocardioides_massiliensis_GD13.RAST.CDS.3172 or Nocardioides_massiliensis_GD13.RAST.CDS.2807 or Nocardioides_massiliensis_GD13.RAST.CDS.723 or Nocardioides_massiliensis_GD13.RAST.CDS.3277 or Nocardioides_massiliensis_GD13.RAST.CDS.3218 or Nocardioides_massiliensis_GD13.RAST.CDS.1904 or Nocardioides_massiliensis_GD13.RAST.CDS.4451 or Nocardioides_massiliensis_GD13.RAST.CDS.4404 or Nocardioides_massiliensis_GD13.RAST.CDS.1092

110. enoyl-[acyl-carrier-protein] reductase (NADPH) (n-C8:0) (EAR80y), EC 1.3.1.10
   H+ + NADPH + trans-Oct-2-enoyl-[acyl-carrier protein] → NADP+ + Octanoyl-ACP (n-C8:0ACP)  (cytoplasm)
   Genes: Nocardioides_massiliensis_GD13.RAST.CDS.2805

111. 8mtnon2eACP[c][e]:nad[c]P+ oxidoreductase (A-specific) (EAR8M9), EC 1.3.1.10
   8-methyl-trans-non-2-enoyl-ACP + H+ + NADPH → 8-methyl-nonanoyl-ACP + NADP+  (cytoplasm)
   Genes: Nocardioides_massiliensis_GD13.RAST.CDS.2805

112. 8-methyl-nonanoyl-ACPmalonyl-[acyl-carrier-protein] C-acyltransferase (decarboxylating) (3OAS8M9), EC 2.3.1.41
   8-methyl-nonanoyl-ACP + H+ + Malonyl-[acyl-carrier protein] → 10-methyl-3-oxo-undecanoyl-ACP + acyl carrier protein + CO2  (cytoplasm)
   Genes: Nocardioides_massiliensis_GD13.RAST.CDS.1501 and Nocardioides_massiliensis_GD13.RAST.CDS.1503

113. 10-methyl-3-oxo-undecanoyl-ACPNADP+ oxidoreductase (3OAR10M11), EC 1.1.1.100
   10-methyl-3-oxo-undecanoyl-ACP + H+ + NADPH ⇌ 10-methyl-3-hydroxy-undecanoyl-ACP + NADP+  (cytoplasm)
   Genes: Nocardioides_massiliensis_GD13.RAST.CDS.4451 or Nocardioides_massiliensis_GD13.RAST.CDS.1904 or Nocardioides_massiliensis_GD13.RAST.CDS.1092 or Nocardioides_massiliensis_GD13.RAST.CDS.4404 or Nocardioides_massiliensis_GD13.RAST.CDS.3172 or Nocardioides_massiliensis_GD13.RAST.CDS.2337 or Nocardioides_massiliensis_GD13.RAST.CDS.2807 or Nocardioides_massiliensis_GD13.RAST.CDS.3277 or Nocardioides_massiliensis_GD13.RAST.CDS.3218 or Nocardioides_massiliensis_GD13.RAST.CDS.723 or Nocardioides_massiliensis_GD13.RAST.CDS.1967 or Nocardioides_massiliensis_GD13.RAST.CDS.3133 or Nocardioides_massiliensis_GD13.RAST.CDS.2937 or Nocardioides_massiliensis_GD13.RAST.CDS.4509 or Nocardioides_massiliensis_GD13.RAST.CDS.1682 or Nocardioides_massiliensis_GD13.RAST.CDS.3969 or Nocardioides_massiliensis_GD13.RAST.CDS.1513 or Nocardioides_massiliensis_GD13.RAST.CDS.1950 or Nocardioides_massiliensis_GD13.RAST.CDS.186 or Nocardioides_massiliensis_GD13.RAST.CDS.943 or Nocardioides_massiliensis_GD13.RAST.CDS.3611 or Nocardioides_massiliensis_GD13.RAST.CDS.3150 or Nocardioides_massiliensis_GD13.RAST.CDS.2835 or Nocardioides_massiliensis_GD13.RAST.CDS.3533 or Nocardioides_massiliensis_GD13.RAST.CDS.30 or Nocardioides_massiliensis_GD13.RAST.CDS.3403

114. 8-methyl-trans-non-2-enoyl-ACPNAD+ oxidoreductase (A-specific) (EAR8M9x), EC 1.3.1.9
   8-methyl-trans-non-2-enoyl-ACP + H+ + NADH → 8-methyl-nonanoyl-ACP + NAD+  (cytoplasm)
   Genes: Nocardioides_massiliensis_GD13.RAST.CDS.3404

115. 3-hydroxyacyl-CoA dehydratase (3-hydroxyisobutyryl-CoA) (ECOAH12), EC 4.2.1.17
   2-Methylprop-2-enoyl-CoA + H2O → (S)-3-Hydroxyisobutyryl-CoA  (cytoplasm)
   Genes: Nocardioides_massiliensis_GD13.RAST.CDS.3879 or Nocardioides_massiliensis_GD13.RAST.CDS.2433 or Nocardioides_massiliensis_GD13.RAST.CDS.3495 or Nocardioides_massiliensis_GD13.RAST.CDS.1660 or Nocardioides_massiliensis_GD13.RAST.CDS.975 or Nocardioides_massiliensis_GD13.RAST.CDS.1062 or Nocardioides_massiliensis_GD13.RAST.CDS.3216 or Nocardioides_massiliensis_GD13.RAST.CDS.2690 or Nocardioides_massiliensis_GD13.RAST.CDS.4343 or Nocardioides_massiliensis_GD13.RAST.CDS.2432 or Nocardioides_massiliensis_GD13.RAST.CDS.2850 or Nocardioides_massiliensis_GD13.RAST.CDS.2412 or Nocardioides_massiliensis_GD13.RAST.CDS.3956 or Nocardioides_massiliensis_GD13.RAST.CDS.4225 or Nocardioides_massiliensis_GD13.RAST.CDS.2476 or Nocardioides_massiliensis_GD13.RAST.CDS.895 or Nocardioides_massiliensis_GD13.RAST.CDS.3624 or Nocardioides_massiliensis_GD13.RAST.CDS.3167 or Nocardioides_massiliensis_GD13.RAST.CDS.3213 or Nocardioides_massiliensis_GD13.RAST.CDS.4477 or Nocardioides_massiliensis_GD13.RAST.CDS.4239 or Nocardioides_massiliensis_GD13.RAST.CDS.3991 or Nocardioides_massiliensis_GD13.RAST.CDS.2869

116. 2-Methylprop-2-enoyl-CoA (2-Methylbut-2-enoyl-CoA) (ECOAH9), EC 4.2.1.17
   2-methylcrotonoyl-CoA(4-) + H2O ⇌ (2S,3S)-3-hydroxy-2-methylbutanoyl-CoA(4-)  (cytoplasm)
   Genes: Nocardioides_massiliensis_GD13.RAST.CDS.3167 or Nocardioides_massiliensis_GD13.RAST.CDS.4477 or Nocardioides_massiliensis_GD13.RAST.CDS.3213 or Nocardioides_massiliensis_GD13.RAST.CDS.4239 or Nocardioides_massiliensis_GD13.RAST.CDS.2476 or Nocardioides_massiliensis_GD13.RAST.CDS.4225 or Nocardioides_massiliensis_GD13.RAST.CDS.895 or Nocardioides_massiliensis_GD13.RAST.CDS.3624 or Nocardioides_massiliensis_GD13.RAST.CDS.3991 or Nocardioides_massiliensis_GD13.RAST.CDS.2869 or Nocardioides_massiliensis_GD13.RAST.CDS.3216 or Nocardioides_massiliensis_GD13.RAST.CDS.1062 or Nocardioides_massiliensis_GD13.RAST.CDS.2690 or Nocardioides_massiliensis_GD13.RAST.CDS.3879 or Nocardioides_massiliensis_GD13.RAST.CDS.1660 or Nocardioides_massiliensis_GD13.RAST.CDS.2433 or Nocardioides_massiliensis_GD13.RAST.CDS.3495 or Nocardioides_massiliensis_GD13.RAST.CDS.975 or Nocardioides_massiliensis_GD13.RAST.CDS.2412 or Nocardioides_massiliensis_GD13.RAST.CDS.2850 or Nocardioides_massiliensis_GD13.RAST.CDS.3956 or Nocardioides_massiliensis_GD13.RAST.CDS.4343 or Nocardioides_massiliensis_GD13.RAST.CDS.2432 or Nocardioides_massiliensis_GD13.RAST.CDS.3567